Organism: Azomonas agilis. Proteins placed by automatic annotation (unreviewed entries).

Member: preQ1 synthase (EC 1.7.1.13). Genes: queF (LX59_02496, A0A562I0W5)
  7-aminomethyl-7-carbaguanine + 2 NADP(+) = 7-cyano-7-carbaguanine + 2 NADPH + 3 H(+) [RHEA:13409]
Member: tRNA-guanosine(34) preQ1 transglycosylase (EC 2.4.2.29). Genes: tgt (LX59_00489, A0A562IZI4)
  7-aminomethyl-7-carbaguanine + guanosine(34) in tRNA = 7-aminomethyl-7-carbaguanosine(34) in tRNA + guanine [RHEA:24104]
Member: S-adenosylmethionine:tRNA ribosyltransferase-isomerase (EC 2.4.99.17). Genes: queA (LX59_00488, A0A562J007)
  7-aminomethyl-7-carbaguanosine(34) in tRNA + S-adenosyl-L-methionine = epoxyqueuosine(34) in tRNA + adenine + L-methionine + 2 H(+) [RHEA:32155]
Member: epoxyqueuosine reductase (EC 1.17.99.6). Genes: queG (LX59_00136, A0A562J1R1)
  epoxyqueuosine(34) in tRNA + AH2 = queuosine(34) in tRNA + A + H2O [RHEA:32159]

Pathway: tRNA-queuosine biosynthesis (trna modification) in Azomonas agilis.
